Pathway: Cobalamin transport and metabolism - Bemisia tabaci (sweet potato whitefly)
KEGG pathway btab04980
Organism: Bemisia tabaci (sweet potato whitefly) (Eukaryotes > Animals > Insects > other Insecta)
Derived from the reference map by orthology, which does not show that the pathway is active here.
Class: Organismal Systems > Digestive system

Interactions and regulation (reference wiring, genes placed by orthology):
* 109040564 [ZNF143_76] binds Hcf.
* 109038760 [MMAB] activates Cob(II)alamin by binding.
* Cob(II)alamin binds 109043135 [MMADHC].
* Cob(II)alamin activates 109043135 [MMADHC] by binding.
* 109043135 [MMADHC] changes state to Cob(II)alamin.

Genes:
* 109038760: cob(I)yrinic acid a,c-diamide adenosyltransferase, mitochondrial-like [K00798; EC 2.5.1.17]
* 109042078: peroxiredoxin 1-like [K13279; EC 1.11.1.24]
* Hcf (109030095): host cell factor 1 isoform X1 [K14966]
* 109040564: zinc finger protein 143/76 [K20828]
* 109043135: cobalamin trafficking protein CblD [K26006]
